Phosphatidylglycerol biosynthesis in Rhodotorula taiwanensis

Class: Phospholipid metabolism. Proteins placed by automatic annotation (unreviewed entries).

Sub-pathway: phosphatidylglycerol from CDP-diacylglycerol
Step 1 of 2: CDP-diacylglycerol--glycerol-3-phosphate 1-phosphatidyltransferase (EC 2.7.8.5). Genes: BMF94_6603 (A0A2S5B0M3)
  a CDP-1,2-diacyl-sn-glycerol + sn-glycerol 3-phosphate = a 1,2-diacyl-sn-glycero-3-phospho-(1'-sn-glycero-3'-phosphate) + CMP + H(+) [RHEA:12593]
